Alanine and Aspartate Metabolism in Aspergillus fumigatus
Subsystem of Afu_draft (panAsp-GEM), a genome-scale metabolic model of Aspergillus fumigatus. It holds 11 reactions and 11 genes.
The model file names no subsystems; reactions are grouped by the subsystem or pathway that their identifiers have in BiGG, VMH, KEGG or MetaCyc, so a group may be only a fragment of its pathway.

1. 2-oxoglutaramate amidohydrolase, EC 3.5.1.3, 3.5.1.111
   H2O + 2-oxoglutaramate <=> NH3 + 2-oxoglutarate  (cytoplasm)
   Genes: cluster_8414
   Rhea 32966; KEGG R00269; MetaNetX MNXR105306

2. L-Aspartate:2-oxoglutarate aminotransferase, EC 2.6.1.1
   2-oxoglutarate + L-aspartate <=> L-glutamate + oxaloacetate  (cytoplasm)
   Genes: cluster_7452 or cluster_8028
   Rhea 21827; KEGG R00355; MetaNetX MNXR96079

3. 2-oxoglutaramate amidohydrolase, EC 3.5.1.3, 3.5.1.111
   H2O + 2-oxoglutaramate <=> 2-oxoglutarate + NH3  (mitochondrion)
   Genes: cluster_8414
   Rhea 32966; KEGG R00269; MetaNetX MNXR105306

4. L-Alanine:2-oxoglutarate aminotransferase, EC 2.6.1.2
   2-oxoglutarate + L-alanine <=> pyruvate + L-glutamate  (mitochondrion)
   Genes: cluster_5109
   Rhea 19456; KEGG R00258; MetaNetX MNXR95698

5. L-Aspartate:2-oxoglutarate aminotransferase, EC 2.6.1.1
   L-glutamate + oxaloacetate => 2-oxoglutarate + L-aspartate  (mitochondrion)
   Genes: cluster_8189
   Rhea 21827; KEGG R00355; MetaNetX MNXR96079

6. L-Aspartate:2-oxoglutarate aminotransferase, EC 2.6.1.1
   2-oxoglutarate + L-aspartate <=> L-glutamate + oxaloacetate  (peroxisome)
   Genes: cluster_7452 or cluster_8028
   Rhea 21827; KEGG R00355; MetaNetX MNXR96079

7. L-Asparagine amidohydrolase, EC 3.5.1.1, 3.5.1.38, 3.5.5.4
   H2O + L-asparagine => L-aspartate + NH3  (extracellular)
   Genes: cluster_9665
   Rhea 21019; KEGG R00485; MetaNetX MNXR96056

8. L-Aspartic acid:oxygen oxidoreductase (deaminating), EC 1.4.3.2, 1.4.3.16
   H2O + L-aspartate + oxygen => NH3 + H2O2 + oxaloacetate  (cytoplasm)
   Genes: cluster_3342 or cluster_8670
   Rhea 19028; KEGG R00357

9. L-aspartate:L-glutamine amido-ligase (AMP-forming), EC 6.3.5.4
   H2O + ATP + L-aspartate + L-glutamine => L-glutamate + L-asparagine + diphosphate + AMP  (cytoplasm)
   Genes: cluster_3238
   Rhea 12231; KEGG R00578; MetaNetX MNXR96059

10. L-Asparagine amidohydrolase, EC 3.5.1.1, 3.5.1.38, 3.5.5.4
   H2O + L-asparagine => NH3 + L-aspartate  (cytoplasm)
   Genes: cluster_3535 or cluster_7619
   Rhea 21019; KEGG R00485; MetaNetX MNXR96056

11. L-aspartate:ammonia ligase (AMP-forming), EC 6.3.1.1, 6.3.5.4
   ATP + NH3 + L-aspartate => L-asparagine + diphosphate + AMP  (cytoplasm)
   Genes: cluster_3238
   Rhea 11375; KEGG R00483